A KEGG organism pathway
Organism: Leishmania sp. Namibia (Eukaryotes > Protists > Euglenozoa > Kinetoplasts)
Projected from a reference pathway through KEGG orthologs, so not all of it need apply to this organism.

Reactions
- Hydrogen selenide => Selenophosphoric acid. ATP + Hydrogen selenide + H2O <=> AMP + Selenophosphoric acid + Orthophosphate (R03595, EC 2.7.9.3). Catalysed by selenide, water dikinase: JIQ42_00589 (94184353).
- O-Phosphoseryl-tRNA(Sec) + Selenophosphoric acid => L-Selenocysteinyl-tRNA(Sec). O-Phosphoseryl-tRNA(Sec) + Selenophosphoric acid + H2O <=> L-Selenocysteinyl-tRNA(Sec) + 2 Orthophosphate (R08224, EC 2.9.1.2). Catalysed by O-phospho-L-seryl-tRNASec:L-selenocysteinyl-tRNA synthase: JIQ42_06888 (94190488).
- Se-Methyl-L-selenocysteine => Methaneselenol. Se-Methyl-L-selenocysteine + H2O <=> Pyruvate + Ammonia + Methaneselenol (R09366, EC 4.4.1.13). Catalysed by kynurenine---oxoglutarate transaminase / cysteine-S-conjugate beta-lyase / glutamine---phenylpyruvate transaminase: JIQ42_01929 (94185659).
- Se-Methyl-L-selenocysteine => Methylselenopyruvate. Se-Methyl-L-selenocysteine + 4-Methylthio-2-oxobutanoic acid <=> Methylselenopyruvate + L-Methionine (R09373, EC 2.6.1.-). Catalysed by kynurenine---oxoglutarate transaminase / cysteine-S-conjugate beta-lyase / glutamine---phenylpyruvate transaminase: JIQ42_01929.
- L-Selenocystathionine => Selenohomocysteine. L-Selenocystathionine + H2O <=> Selenohomocysteine + Ammonia + Pyruvate (R04941, EC 4.4.1.13). Catalysed by kynurenine---oxoglutarate transaminase / cysteine-S-conjugate beta-lyase / glutamine---phenylpyruvate transaminase: JIQ42_01929; cysteine-S-conjugate beta-lyase: JIQ42_04281 (94187942).
- Selenohomocysteine => L-Selenomethionine. Selenohomocysteine + 5-Methyltetrahydropteroyltri-L-glutamate <=> L-Selenomethionine + Tetrahydropteroyltri-L-glutamate (R09365, EC 2.1.1.13, 2.1.1.14). Catalysed by 5-methyltetrahydrofolate--homocysteine methyltransferase: JIQ42_06534 (94190141); 5-methyltetrahydropteroyltriglutamate--homocysteine methyltransferase: JIQ42_02578 (94186297), JIQ42_02951 (94186640).
- L-Selenomethionine => Selenomethionyl-tRNA(Met). ATP + L-Selenomethionine + tRNA(Met) <=> AMP + Diphosphate + Selenomethionyl-tRNA(Met) (R04773, EC 6.1.1.10). Catalysed by methionyl-tRNA synthetase: JIQ42_05299 (94188937).

Name of this pathway: Selenocompound metabolism - Leishmania sp. Namibia
KEGG pathway lein00450
Class: Metabolism > Metabolism of other amino acids
